EMBL GEMs Conchiformibius kuhniae DSM 17694: Inorganic Ion Transport and Metabolism
Organism: Conchiformibius kuhniae DSM 17694
29 reactions and 13 genes.
The model file names no subsystems; reactions are grouped by the subsystem or pathway that their identifiers have in BiGG, VMH, KEGG or MetaCyc, so a group may be only a fragment of its pathway.

1. Calcium / sodium antiporter (1:1) (CAt6pp)
   Calcium [cytosol] + Sodium [periplasm] <=> Sodium [cytosol] + Calcium [periplasm]
   Genes: WP_027009533.1

2. Chloride transport out via proton antiport (2:1) (periplasm) (CLt3_2pp)
   H+ [cytosol] + 2 Chloride [periplasm] => 2 Chloride [cytosol] + H+ [periplasm]

3. Iron (II) transport via ABC system (periplasm) (FE2abcpp)
   ATP [cytosol] + H2O [cytosol] + Fe2+ [periplasm] => ADP [cytosol] + Fe2+ [cytosol] + H+ [cytosol] + Phosphate [cytosol]
   Genes: WP_027009155.1

4. Iron (+2) transport in via permease (no H+) (FE2tpp)
   Fe2+ [periplasm] => Fe2+ [cytosol]
   Genes: WP_027009577.1

5. Iron (III) transport via ABC system (periplasm to cytoplasm) (FE3abcpp), EC 3.6.3.30
   ATP [cytosol] + H2O [cytosol] + Fe3+ [periplasm] => ADP [cytosol] + Fe3+ [cytosol] + H+ [cytosol] + Phosphate [cytosol]
   Genes: WP_027009160.1 and WP_034335351.1 and WP_034335354.1

6. Ferric-dicitrate transport via ABC system (periplasm) (FE3HOXabcpp)
   ATP [cytosol] + H2O [cytosol] + Fe(III)hydroxamate [periplasm] => ADP [cytosol] + Fe(III)hydroxamate [cytosol] + H+ [cytosol] + Phosphate [cytosol]

7. Fe(III)hydroxamate reductase (FE3HOXR3)
   2 Fe(III)hydroxamate + Reduced riboflavin => 2 Fe2+ + 2 Fe(III)hydoxamate, unloaded + 2 H+ + Riboflavin  (cytosol)

8. Fe(III)hydroxamate unloaded secretion (FE3HOXUtex)
   Fe(III)hydoxamate, unloaded [cytosol] + H+ [periplasm] => H+ [cytosol] + Fe(III)hydoxamate, unloaded [periplasm]

9. Fe(III)hydroxamate unloaded secretion (extracellular) (FE3HOXUtpp)
   Fe(III)hydoxamate, unloaded [periplasm] + H+ [periplasm] => H+ [cytosol] + Fe(III)hydoxamate, unloaded [extracellular space]

10. Magnesium (Mg+2) ABC transporter (ubtake, periplasm) (MG2uabcpp), EC 3.6.3.2
   ATP [cytosol] + H2O [cytosol] + Magnesium [periplasm] => ADP [cytosol] + H+ [cytosol] + Magnesium [cytosol] + Phosphate [cytosol]
   Genes: WP_027009401.1

11. Sodium transport out via proton antiport (cytoplasm to periplasm) (NAt3pp)
   Sodium [cytosol] + H+ [periplasm] => H+ [cytosol] + Sodium [periplasm]
   Genes: WP_084165986.1

12. Ammonia reversible transport (periplasm) (NH4tpp)
   Ammonium [periplasm] <=> Ammonium [cytosol]
   Genes: none (spontaneous)

13. Nickle (Ni+2) transport out via proton antiport (periplasm) (NI2t3pp)
   Nickel [cytosol] + H+ [periplasm] => H+ [cytosol] + Nickel [periplasm]
   Genes: WP_027009448.1

14. Salmochelin S4 Fe III transport via ABC system periplasm (SALCHS4FEabcpp)
   ATP [cytosol] + H2O [cytosol] + Salmochelin-S4-Fe-III [periplasm] => ADP [cytosol] + H+ [cytosol] + Phosphate [cytosol] + Salmochelin-S4-Fe-III [cytosol]

15. Salmochelin S4 Fe III reduction Fe III unloading (SALCHS4FER3)
   Reduced riboflavin + 2 Salmochelin-S4-Fe-III => 2 Fe2+ + 2 H+ + Riboflavin + 2 Salmochelin-S4  (cytosol)

16. Salmochelin S4 transport secretion periplasm (SALCHS4tex)
   H+ [periplasm] + Salmochelin-S4 [periplasm] => H+ [cytosol] + Salmochelin-S4 [extracellular space]

17. Sulfate transport in via proton symport (periplasm to cytoplasm) (SO4t2pp)
   H+ [periplasm] + Sulfate [periplasm] => H+ [cytosol] + Sulfate [cytosol]

18. Cadmium (Cd+2) transport out via proton antiport (periplasm) (CD2t3pp)
   Cadmium [cytosol] + H+ [periplasm] => H+ [cytosol] + Cadmium [periplasm]
   Genes: WP_027009448.1

19. Cadmium (+2) transport in via permease (no H+) (CD2tpp)
   Cadmium [periplasm] => Cadmium [cytosol]
   Genes: WP_027009577.1

20. Cobalt (Co+2) transport out via proton antiport (periplasm) (COBALT2t3pp)
   Co2+ [cytosol] + H+ [periplasm] => H+ [cytosol] + Co2+ [periplasm]
   Genes: WP_027009448.1

21. Cobalt transport in via permease (no H+) (COBALT2tpp)
   Co2+ [periplasm] => Co2+ [cytosol]
   Genes: WP_027009577.1

22. Copper (Cu+2) ABC transporter (periplasm) (CU2abcpp), EC 3.6.3.4
   ATP [cytosol] + Cu2+ [cytosol] + H2O [cytosol] => ADP [cytosol] + H+ [cytosol] + Phosphate [cytosol] + Cu2+ [periplasm]
   Genes: WP_027009907.1

23. Copper transport in via permease (no H+) (CU2tpp)
   Cu2+ [periplasm] => Cu2+ [cytosol]
   Genes: WP_027009577.1

24. Potassium transport in via proton symport (periplasm) (Kt2pp)
   H+ [periplasm] + Potassium [periplasm] => H+ [cytosol] + Potassium [cytosol]
   Genes: WP_027010310.1 or (WP_027009089.1 and WP_027010310.1)

25. Potassium transport out via proton antiport (periplasm) (Kt3pp)
   Potassium [cytosol] + H+ [periplasm] => H+ [cytosol] + Potassium [periplasm]
   Genes: WP_027009202.1 or WP_084165986.1

26. Manganese (Mn+2) transport out via proton antiport (periplasm) (MN2t3pp)
   Mn2+ [cytosol] + H+ [periplasm] => H+ [cytosol] + Mn2+ [periplasm]
   Genes: WP_027009448.1

27. Manganese transport in via permease (no H+) (MN2tpp)
   Mn2+ [periplasm] => Mn2+ [cytosol]
   Genes: WP_027009577.1

28. Zinc (Zn+2) transport out via proton antiport (periplasm) (ZN2t3pp)
   Zinc [cytosol] + H+ [periplasm] => H+ [cytosol] + Zinc [periplasm]
   Genes: WP_027009448.1

29. Zinc transport in via permease (no H+) (ZN2tpp)
   Zinc [periplasm] => Zinc [cytosol]
   Genes: WP_027009577.1

Genes: WP_027009533.1, WP_027009448.1, WP_027009577.1, WP_027009907.1, WP_027009155.1, WP_027009160.1, WP_034335351.1, WP_034335354.1, WP_027010310.1, WP_027009089.1, WP_027009202.1, WP_084165986.1, WP_027009401.1